Pathway: Valine, leucine and isoleucine biosynthesis - Sporomusa sphaeroides
KEGG pathway ssph00290
Organism: Sporomusa sphaeroides (Prokaryotes > Bacteria > other Bacillota > Sporomusa)
Derived from the reference map by orthology, which does not show that the pathway is active here.
Class: Metabolism > Amino acid metabolism

## Valine/isoleucine biosynthesis, pyruvate => valine / 2-oxobutanoate => isoleucine (module M00019, complete in this genome)
Step 1: Pyruvate => (S)-2-Acetolactate. (S)-2-Acetolactate + CO2 <=> 2 Pyruvate (R00226, EC 2.2.1.6). Catalysed by acetolactate synthase I/II/III large subunit: ilvB_1 (SPSPH_023360), ilvB_2 (SPSPH_037740), ilvB_3 (SPSPH_042500); acetolactate synthase I/III small subunit: ilvH_1 (SPSPH_037730), ilvH_2 (SPSPH_042560).
Step 2: (S)-2-Acetolactate <=> 3-Hydroxy-3-methyl-2-oxobutanoic acid (R05071, EC 1.1.1.86). Catalysed by ketol-acid reductoisomerase: ilvC (SPSPH_042550).
Step 3: 3-Hydroxy-3-methyl-2-oxobutanoic acid <=> (R)-2,3-Dihydroxy-3-methylbutanoate. (R)-2,3-Dihydroxy-3-methylbutanoate + NADP+ <=> 3-Hydroxy-3-methyl-2-oxobutanoic acid + NADPH + H+ (R04440, EC 1.1.1.86). Catalysed by ketol-acid reductoisomerase: ilvC.
- Alternative to steps 2-3: (S)-2-Acetolactate => (R)-2,3-Dihydroxy-3-methylbutanoate. (R)-2,3-Dihydroxy-3-methylbutanoate + NADP+ <=> (S)-2-Acetolactate + NADPH + H+ (R04439, EC 1.1.1.86). Catalysed by ketol-acid reductoisomerase: ilvC.
Step 4: (R)-2,3-Dihydroxy-3-methylbutanoate => 3-Methyl-2-oxobutanoic acid. (R)-2,3-Dihydroxy-3-methylbutanoate <=> 3-Methyl-2-oxobutanoic acid + H2O (R04441, EC 4.2.1.9). Catalysed by dihydroxy-acid dehydratase: ilvD_1 (SPSPH_000260), ilvD_2 (SPSPH_005510), ilvD_3 (SPSPH_005580), ilvD_4 (SPSPH_005610), ilvD_5 (SPSPH_031950).
Step 5: 3-Methyl-2-oxobutanoic acid => L-Valine. L-Valine + 2-Oxoglutarate <=> 3-Methyl-2-oxobutanoic acid + L-Glutamate (R01214, EC 2.6.1.42). Catalysed by branched-chain amino acid aminotransferase: ilvK (SPSPH_005180), ilvE (SPSPH_014050).
Step 6: New starting compound: 2-Oxobutanoate => (S)-2-Aceto-2-hydroxybutanoate. Pyruvate + 2-Oxobutanoate <=> (S)-2-Aceto-2-hydroxybutanoate + CO2 (R08648, EC 2.2.1.6). Catalysed by acetolactate synthase I/II/III large subunit: ilvB_1, ilvB_2, ilvB_3; acetolactate synthase I/III small subunit: ilvH_1, ilvH_2.
Step 7: (S)-2-Aceto-2-hydroxybutanoate <=> (R)-3-Hydroxy-3-methyl-2-oxopentanoate (R05069, EC 1.1.1.86). Catalysed by ketol-acid reductoisomerase: ilvC.
Step 8: (R)-3-Hydroxy-3-methyl-2-oxopentanoate <=> (R)-2,3-Dihydroxy-3-methylpentanoate. (R)-2,3-Dihydroxy-3-methylpentanoate + NADP+ <=> (R)-3-Hydroxy-3-methyl-2-oxopentanoate + NADPH + H+ (R05068, EC 1.1.1.86). Catalysed by ketol-acid reductoisomerase: ilvC.
Step 9: (R)-2,3-Dihydroxy-3-methylpentanoate => (S)-3-Methyl-2-oxopentanoic acid. (R)-2,3-Dihydroxy-3-methylpentanoate <=> (S)-3-Methyl-2-oxopentanoic acid + H2O (R05070, EC 4.2.1.9). Catalysed by dihydroxy-acid dehydratase: ilvD_1, ilvD_2, ilvD_3, ilvD_4, ilvD_5.
Step 10: (S)-3-Methyl-2-oxopentanoic acid => L-Isoleucine. L-Isoleucine + 2-Oxoglutarate <=> (S)-3-Methyl-2-oxopentanoic acid + L-Glutamate (R02199, EC 2.6.1.42). Catalysed by branched-chain amino acid aminotransferase: ilvK, ilvE.

## Leucine biosynthesis, 2-oxoisovalerate => 2-oxoisocaproate (module M00432, complete in this genome)
Step 1: 3-Methyl-2-oxobutanoic acid + Acetyl-CoA => alpha-Isopropylmalate. alpha-Isopropylmalate + CoA <=> Acetyl-CoA + 3-Methyl-2-oxobutanoic acid + H2O (R01213, EC 2.3.3.13). Catalysed by 2-isopropylmalate synthase: leuA_1 (SPSPH_038230), leuA_3 (SPSPH_042540).
Step 2: alpha-Isopropylmalate <=> (2R,3S)-3-Isopropylmalate. alpha-Isopropylmalate <=> 2-Isopropylmaleate + H2O (R03968, EC 4.2.1.33). Catalysed by 3-isopropylmalate/(R)-2-methylmalate dehydratase large subunit: leuC_1 (SPSPH_035200), dmdA (SPSPH_042530); 3-isopropylmalate/(R)-2-methylmalate dehydratase small subunit: dmdB_1 (SPSPH_035190), dmdB_2 (SPSPH_042520). Then: (2R,3S)-3-Isopropylmalate <=> 2-Isopropylmaleate + H2O (R04001, EC 4.2.1.33). Catalysed by 3-isopropylmalate/(R)-2-methylmalate dehydratase large subunit: leuC_1, dmdA; 3-isopropylmalate/(R)-2-methylmalate dehydratase small subunit: dmdB_1, dmdB_2.
Step 3: (2R,3S)-3-Isopropylmalate => 4-Methyl-2-oxopentanoate. (2R,3S)-3-Isopropylmalate + NAD+ <=> (2S)-2-Isopropyl-3-oxosuccinate + NADH + H+ (R04426, EC 1.1.1.85). Catalysed by 3-isopropylmalate dehydrogenase: leuB (SPSPH_042510). Then: 4-Methyl-2-oxopentanoate + CO2 <=> (2S)-2-Isopropyl-3-oxosuccinate (R01652). Non-enzymatic.

## Isoleucine biosynthesis, pyruvate => 2-oxobutanoate (module M00535, partly present)
Step 1: Pyruvate => (R)-2-Methylmalate. Reaction R07399. No gene is listed for this step.
Step 2: (R)-2-Methylmalate => 2-Methylmaleate. (R)-2-Methylmalate <=> 2-Methylmaleate + H2O (R03896, EC 4.2.1.35). Catalysed by 3-isopropylmalate/(R)-2-methylmalate dehydratase large subunit: leuC_1, dmdA; 3-isopropylmalate/(R)-2-methylmalate dehydratase small subunit: dmdB_1, dmdB_2.
Step 3: 2-Methylmaleate => D-erythro-3-Methylmalate. 2-Methylmaleate + H2O <=> D-erythro-3-Methylmalate (R03898, EC 4.2.1.35). Catalysed by 3-isopropylmalate/(R)-2-methylmalate dehydratase large subunit: leuC_1, dmdA; 3-isopropylmalate/(R)-2-methylmalate dehydratase small subunit: dmdB_1, dmdB_2.
Step 4: D-erythro-3-Methylmalate => 2-Oxobutanoate. 2-Oxobutanoate + CO2 + NADH + H+ <=> D-erythro-3-Methylmalate + NAD+ (R00994, EC 1.1.1.85). Catalysed by 3-isopropylmalate dehydrogenase: leuB.

## Further reactions
- L-Threonine => 2-Oxobutanoate. L-Threonine <=> 2-Oxobutanoate + Ammonia (R00996, EC 4.3.1.19). Catalysed by threonine dehydratase: tdcB_1 (SPSPH_001970), tdcB_2 (SPSPH_024920), tdcB_3 (SPSPH_037330).
- L-Leucine <=> 4-Methyl-2-oxopentanoate. L-Leucine + 2-Oxoglutarate <=> 4-Methyl-2-oxopentanoate + L-Glutamate (R01090, EC 2.6.1.42). Catalysed by branched-chain amino acid aminotransferase: ilvK, ilvE.

## Modules complete in this genome
- Valine/isoleucine biosynthesis, pyruvate => valine / 2-oxobutanoate => isoleucine (M00019)
- Isoleucine biosynthesis, threonine => 2-oxobutanoate => isoleucine (M00570)
- Leucine biosynthesis, 2-oxoisovalerate => 2-oxoisocaproate (M00432)
